2797506.3 (emmamglass/ProbioticsAndWomensHealth): Lysine degradation
Organism: Enterobacter dykesii
5 reactions and 6 genes.
The model file names no subsystems; reactions are grouped by the subsystem or pathway that their identifiers have in BiGG, VMH, KEGG or MetaCyc, so a group may be only a fragment of its pathway.
The model names genes by KEGG entries, such as lni:CWR52_08040. These are probably homologs, not this organism's own genes.

reaction | equation | compartment | EC | gene rule | PMID
Lysine Decarboxylase | L-Lysine + H+ => CO2 + Cadaverine | cytosol | 4.1.1.18 | lni:CWR52_08040 | -
L-lysine 6-monooxygenase (NADPH) | NADPH + O2 + L-Lysine => N6-Hydroxy-L-lysine + H2O + NADP | cytosol | 1.14.13.59 | enx:NI40_014285 | -
Acetyl-CoA:N6-hydroxy-L-lysine 6-acetyltransferase | Acetyl-CoA + N6-Hydroxy-L-lysine => N6-Acetyl-N6-hydroxylysine + CoA | cytosol | 2.3.1.102 | enx:NI40_014275 | -
glutarate-semialdehyde:NAD+ oxidoreductase | 5-Oxopentanoate + H2O + NAD <=> Glutarate + NADH + 2 H+ | cytosol | 1.2.1.20 | eau:DI57_20790 or lni:CWR52_09290 | -
L-Lysine 2,3-aminomutase | L-Lysine <=> L-beta-Lysine | cytosol | 5.4.3.2 | tgr:Tgr7_1231 | -

Genes: lni:CWR52_08040, enx:NI40_014285, enx:NI40_014275, eau:DI57_20790, lni:CWR52_09290, tgr:Tgr7_1231